LPS lipid A biosynthesis in Mycobacterium nebraskense

Class: Bacterial outer membrane biogenesis. Proteins placed by automatic annotation (unreviewed entries).

Member: UDP-N-acetylglucosamine diphosphorylase (EC 2.7.7.23); glucosamine-1-phosphate N-acetyltransferase (EC 2.3.1.157). Genes: glmU (AWC17_04985, A0A0F5NAS0)
  N-acetyl-alpha-D-glucosamine 1-phosphate + UTP + H(+) = UDP-N-acetyl-alpha-D-glucosamine + diphosphate [RHEA:13509]
  alpha-D-glucosamine 1-phosphate + acetyl-CoA = N-acetyl-alpha-D-glucosamine 1-phosphate + CoA + H(+) [RHEA:13725]
